Tyrosine metabolism in Tetrasphaera jenkinsii Ben 74
Subsystem of EMBL GEMs Tetrasphaera jenkinsii Ben 74, a genome-scale metabolic model of Tetrasphaera jenkinsii Ben 74. It holds 5 reactions and 4 genes.
The model file names no subsystems; reactions are grouped by the subsystem or pathway that their identifiers have in BiGG, VMH, KEGG or MetaCyc, so a group may be only a fragment of its pathway.

1. 4 Hydroxyphenylpyruvateoxygen oxidoreductase, EC 1.13.11.27
   3-(4-Hydroxyphenyl)pyruvate + O2 => CO2 + Homogentisate  (cytosol)
   Genes: WP_048548440.1

2. Homogentisateoxygen 1 2 oxidoreductase  decyclizing, EC 1.13.11.5
   O2 + Homogentisate => H+ + 4 Maleylacetoacetate  (cytosol)
   Genes: WP_048549148.1

3. Maleylacetoacetate isomerase, EC 5.2.1.2
   4 Maleylacetoacetate => 4 Fumarylacetoacetate  (cytosol)

4. Fumarylacetoacetase, EC 3.7.1.2
   H2O + 4 Fumarylacetoacetate => Acetoacetate + Fumarate + H+  (cytosol)
   Genes: WP_048547927.1

5. 2-hydroxyhepta-2,4-diene-1,7-dioate isomerase
   2-Hydroxyhepta-2-4-dienedioate <=> 2-Oxohept-3-ene-1,7-dioate  (cytosol)
   Genes: WP_048544233.1

Genes: WP_048548440.1, WP_048547927.1, WP_048549148.1, WP_048544233.1